Organism: Methylovulum psychrotolerans. Proteins placed by automatic annotation (unreviewed entries).

Member: D-glycero-beta-D-manno-heptose 1-phosphate adenylyltransferase (EC 2.7.7.70); D-glycero-beta-D-manno-heptose-7-phosphate kinase (EC 2.7.1.167). Genes: hldE (AADEFJLK_04116, A0A2S5CH56)
  D-glycero-beta-D-manno-heptose 1-phosphate + ATP + H(+) = ADP-D-glycero-beta-D-manno-heptose + diphosphate [RHEA:27465]
  D-glycero-beta-D-manno-heptose 7-phosphate + ATP = D-glycero-beta-D-manno-heptose 1,7-bisphosphate + ADP + H(+) [RHEA:27473]
Member: lipid IVA 3-deoxy-D-manno-octulosonic acid transferase (EC 2.4.99.12). Genes: AADEFJLK_01625 (A0A2S5CMV5)
  lipid IVA (E. coli) + CMP-3-deoxy-beta-D-manno-octulosonate = alpha-Kdo-(2->6)-lipid IVA (E. coli) + CMP + H(+) [RHEA:28066]

Pathway: LPS core biosynthesis (bacterial outer membrane biogenesis) in Methylovulum psychrotolerans.
